2021364.4 (emmamglass/Gardnerella_Pangenome): Pyruvate metabolism
Organism: Bifidobacteriaceae bacterium N170
4 reactions and 4 genes.
The model file names no subsystems; reactions are grouped by the subsystem or pathway that their identifiers have in BiGG, VMH, KEGG or MetaCyc, so a group may be only a fragment of its pathway.
The model names genes by KEGG entries, such as ptt:VY86_02615. These are probably homologs, not this organism's own genes.

1. Glyoxalase Ii (rxn33079_c), EC 3.1.2.6
   (R)-S-Lactoylglutathione + H2O ⇌ GSH + D-Lactate + H+  (cytosol)
   Genes: ptt:VY86_02615

2. NTP:pyruvate O2-phosphotransferase (rxn01667_c), EC 2.7.1.40
   NTP + Pyruvate ⇌ NDP + Phosphoenolpyruvate + H+  (cytosol)
   Genes: gvg:HMPREF0421_20976

3. Phosphoenolpyruvate Carboxylase (rxn32421_c), EC 4.1.1.31
   H2O + CO2 + Phosphoenolpyruvate ⇌ Oxaloacetate + Phosphate + H+  (cytosol)
   Genes: gvh:HMPREF9231_0029

4. Pyruvate Formate Lyase (rxn34258_c), EC 2.3.1.54
   CoA + Pyruvate ⇌ Acetyl-CoA + Formate  (cytosol)
   Genes: gvg:HMPREF0421_20633

Genes: ptt:VY86_02615, gvh:HMPREF9231_0029, gvg:HMPREF0421_20976, gvg:HMPREF0421_20633